MapMan bin: Solute transport > channels > VIC superfamily > voltage-gated potassium cation channel (TPK/KCO)
Species: Schrenkiella parvula
Database: MapMan bin assignment (PLAZA 5.0)
Identifier: 24.3.2.3
Parent bin: Solute transport > channels > VIC superfamily

Genes assigned to this bin (7):
Sp1g01560, Sp2g05180, Sp2g11210, Sp2g11220, Sp6g01680, Sp6g17550, Sp7g15960
